Clusters of the STRING functional association network
Organism: Kuraishia capsulata CBS 1993

GMP biosynthetic process, and Nucleotide metabolism: HAM1, W6MFL8_9ASCO, W6MIH1_9ASCO, W6MRP1_9ASCO, W6MSV7_9ASCO
AAA domain, and Uridine-diphosphatase activity: W6MGE7_9ASCO, W6MI08_9ASCO, ADK1, W6MNM7_9ASCO, ADK2, W6MTP9_9ASCO, URA6
De novo IMP biosynthetic process, and Methylenetetrahydrofolate dehydrogenase (NADP+) activity: W6MF45_9ASCO, W6MFY2_9ASCO, W6MH52_9ASCO, W6MLE3_9ASCO, W6MLL0_9ASCO, W6MLS7_9ASCO, W6MQ14_9ASCO, W6MQU3_9ASCO, W6MR52_9ASCO, W6MRR9_9ASCO, W6MSN8_9ASCO, W6MTW1_9ASCO, W6MUG6_9ASCO, W6MX25_9ASCO, W6MX29_9ASCO, W6MX35_9ASCO
De novo IMP biosynthetic process, and Formate-tetrahydrofolate ligase activity: W6MF45_9ASCO, W6MH52_9ASCO, W6MLL0_9ASCO, W6MLS7_9ASCO, W6MQ14_9ASCO, W6MQU3_9ASCO, W6MR52_9ASCO, W6MTW1_9ASCO, W6MUG6_9ASCO, W6MX25_9ASCO, W6MX29_9ASCO
De novo IMP biosynthetic process: W6MF45_9ASCO, W6MLS7_9ASCO, W6MQ14_9ASCO, W6MR52_9ASCO, W6MUG6_9ASCO
5-formyltetrahydrofolate cyclo-ligase, and Tetrahydrofolate dehydrogenase/cyclohydrolase: W6MFY2_9ASCO, W6MLE3_9ASCO, W6MRR9_9ASCO, W6MSN8_9ASCO, W6MX35_9ASCO
Deoxyribonucleotide metabolic process, and Glutaredoxin: W6MFC2_9ASCO, W6MGQ4_9ASCO, W6MI07_9ASCO, W6MJ85_9ASCO, W6MKI4_9ASCO, W6ML01_9ASCO, W6ML19_9ASCO, W6MM30_9ASCO, W6MPU1_9ASCO, W6MR68_9ASCO, W6MTJ7_9ASCO, W6MTT0_9ASCO, W6MVG7_9ASCO
2-deoxyribonucleotide metabolic process: W6MFC2_9ASCO, W6MI07_9ASCO, W6MKI4_9ASCO, W6ML01_9ASCO, W6MR68_9ASCO
Ribonucleoside-diphosphate reductase complex, and Glutaredoxin: W6MGQ4_9ASCO, W6MJ85_9ASCO, W6MTJ7_9ASCO, W6MTT0_9ASCO, W6MVG7_9ASCO
Mixed, incl. Hydrolase activity, acting on carbon-nitrogen (but not peptide) bonds, in cyclic amidines, and Riboflavin metabolic process: W6MF27_9ASCO, W6MF58_9ASCO, W6MFC6_9ASCO, W6MFF3_9ASCO, W6MGF3_9ASCO, W6MGX4_9ASCO, W6MIV8_9ASCO, W6MIX3_9ASCO, W6MKK0_9ASCO, W6MKY0_9ASCO, W6ML14_9ASCO, W6MLL9_9ASCO, W6MM90_9ASCO, W6MMI4_9ASCO, W6MNC1_9ASCO, W6MNQ6_9ASCO, W6MP13_9ASCO, W6MP58_9ASCO, W6MPL2_9ASCO, W6MPU5_9ASCO, W6MQ96_9ASCO, W6MQC7_9ASCO, W6MRJ2_9ASCO, W6MS28_9ASCO, W6MS33_9ASCO, W6MST3_9ASCO, W6MSX7_9ASCO, W6MTI1_9ASCO, W6MUU0_9ASCO, W6MVK4_9ASCO, W6MXW6_9ASCO
Cytidine deaminase-like, and Purine nucleosidase activity: W6MFC6_9ASCO, W6MFF3_9ASCO, W6MGF3_9ASCO, W6MGX4_9ASCO, W6MIV8_9ASCO, W6MIX3_9ASCO, W6ML14_9ASCO, W6MMI4_9ASCO, W6MP13_9ASCO, W6MRJ2_9ASCO, W6MS28_9ASCO, W6MST3_9ASCO, W6MSX7_9ASCO, W6MUU0_9ASCO, W6MXW6_9ASCO
Cytidine deaminase-like, and Purine nucleosidase activity: W6MFC6_9ASCO, W6MGF3_9ASCO, W6MIV8_9ASCO, W6MIX3_9ASCO, W6MRJ2_9ASCO, W6MS28_9ASCO, W6MST3_9ASCO, W6MSX7_9ASCO, W6MUU0_9ASCO, W6MXW6_9ASCO
Cytidine metabolic process, and NAD biosynthesis via nicotinamide riboside salvage pathway: W6MFC6_9ASCO, W6MGF3_9ASCO, W6MIX3_9ASCO, W6MST3_9ASCO, W6MSX7_9ASCO
Riboflavin metabolic process, and Folylpolyglutamate synthetase: W6MF27_9ASCO, W6MF58_9ASCO, W6MKY0_9ASCO, W6MM90_9ASCO, W6MNQ6_9ASCO, W6MP58_9ASCO, W6MPL2_9ASCO, W6MPU5_9ASCO, W6MQ96_9ASCO, W6MQC7_9ASCO, W6MVK4_9ASCO
Riboflavin metabolic process: W6MF58_9ASCO, W6MKY0_9ASCO, W6MNQ6_9ASCO, W6MPU5_9ASCO, W6MQ96_9ASCO
Coenzyme A biosynthetic process, and Pantothenate metabolic process: W6MGH1_9ASCO, W6MIK9_9ASCO, W6MJ12_9ASCO, W6MKY8_9ASCO, W6MPF0_9ASCO, W6MQS0_9ASCO, W6MW55_9ASCO, W6MWN0_9ASCO, W6MXB4_9ASCO, W6MY16_9ASCO
Coenzyme A biosynthetic process: W6MGH1_9ASCO, W6MQS0_9ASCO, W6MW55_9ASCO, W6MXB4_9ASCO, W6MY16_9ASCO
Nicotinate and nicotinamide metabolism, and NUDIX hydrolase, conserved site: W6MGI5_9ASCO, W6MGS5_9ASCO, W6MGS7_9ASCO, W6MH48_9ASCO, W6MHD5_9ASCO, W6MI61_9ASCO, W6MKH2_9ASCO, W6MMQ2_9ASCO, W6MP76_9ASCO, W6MPB9_9ASCO, W6MQC4_9ASCO, W6MQI9_9ASCO, W6MQY1_9ASCO, W6MR83_9ASCO, W6MS55_9ASCO, W6MTG7_9ASCO, W6MUQ3_9ASCO, W6MV07_9ASCO, W6MWU3_9ASCO, W6MXQ6_9ASCO
NAD biosynthetic process: W6MH48_9ASCO, W6MKH2_9ASCO, W6MQC4_9ASCO, W6MQY1_9ASCO, W6MUQ3_9ASCO, W6MXQ6_9ASCO
Sir2 family, and NAD kinase: W6MGS7_9ASCO, W6MHD5_9ASCO, W6MI61_9ASCO, W6MMQ2_9ASCO, W6MQI9_9ASCO, W6MR83_9ASCO, W6MWU3_9ASCO
Iron-sulfur cluster assembly, and Lipoic acid metabolism: W6MF35_9ASCO, TAH18, W6MG72_9ASCO, W6MGD1_9ASCO, W6MGP8_9ASCO, W6MGY0_9ASCO, W6MHI3_9ASCO, CIA1, W6MHS0_9ASCO, CFD1, W6MIL9_9ASCO, W6MJ29_9ASCO, W6MJX5_9ASCO, W6MK23_9ASCO, W6MK48_9ASCO, W6MM41_9ASCO, W6MMR3_9ASCO, W6MPN6_9ASCO, W6MQE2_9ASCO, W6MQP9_9ASCO, W6MQX7_9ASCO, W6MRI5_9ASCO, W6MSD0_9ASCO, DRE2, NBP35, W6MTL9_9ASCO, W6MU77_9ASCO, W6MUA5_9ASCO, W6MUC8_9ASCO, W6MVU4_9ASCO, W6MVU5_9ASCO, W6MWD2_9ASCO, W6MWW9_9ASCO, W6MX77_9ASCO
Iron-sulfur cluster assembly, and Protein maturation by iron-sulfur cluster transfer: W6MF35_9ASCO, TAH18, W6MG72_9ASCO, W6MGD1_9ASCO, W6MGP8_9ASCO, W6MGY0_9ASCO, W6MHI3_9ASCO, CIA1, W6MHS0_9ASCO, CFD1, W6MIL9_9ASCO, W6MJ29_9ASCO, W6MJX5_9ASCO, W6MK23_9ASCO, W6MM41_9ASCO, W6MMR3_9ASCO, W6MQE2_9ASCO, W6MQP9_9ASCO, W6MQX7_9ASCO, W6MRI5_9ASCO, W6MSD0_9ASCO, DRE2, NBP35, W6MTL9_9ASCO, W6MUA5_9ASCO, W6MVU4_9ASCO, W6MVU5_9ASCO, W6MWD2_9ASCO, W6MWW9_9ASCO
Iron-sulfur cluster assembly, and BolA protein: W6MF35_9ASCO, W6MGP8_9ASCO, W6MGY0_9ASCO, W6MHI3_9ASCO, W6MHS0_9ASCO, W6MIL9_9ASCO, W6MK23_9ASCO, W6MMR3_9ASCO, W6MQP9_9ASCO, W6MQX7_9ASCO, W6MRI5_9ASCO, W6MSD0_9ASCO, W6MUA5_9ASCO, W6MVU4_9ASCO, W6MVU5_9ASCO, W6MWD2_9ASCO, W6MWW9_9ASCO
Mitochondrial iron-sulfur cluster biogenesis, and NFU1-like: W6MF35_9ASCO, W6MGP8_9ASCO, W6MGY0_9ASCO, W6MHS0_9ASCO, W6MIL9_9ASCO, W6MK23_9ASCO, W6MQP9_9ASCO, W6MSD0_9ASCO, W6MUA5_9ASCO, W6MVU4_9ASCO, W6MWD2_9ASCO, W6MWW9_9ASCO
Mitochondrial iron-sulfur cluster biogenesis, and Aminotransferase class-V: W6MGP8_9ASCO, W6MGY0_9ASCO, W6MHS0_9ASCO, W6MK23_9ASCO, W6MVU4_9ASCO, W6MWD2_9ASCO, W6MWW9_9ASCO
BolA protein, and Transcription factor AFT: W6MHI3_9ASCO, W6MMR3_9ASCO, W6MQX7_9ASCO, W6MRI5_9ASCO, W6MVU5_9ASCO
Iron-sulfur cluster assembly: TAH18, W6MG72_9ASCO, W6MGD1_9ASCO, CIA1, CFD1, W6MJ29_9ASCO, W6MM41_9ASCO, DRE2, NBP35, W6MTL9_9ASCO
Mrp, conserved site, and NADPH-hemoprotein reductase activity: TAH18, CFD1, DRE2, NBP35, W6MTL9_9ASCO
Lipoic acid metabolism: W6MK48_9ASCO, W6MPN6_9ASCO, W6MU77_9ASCO, W6MUC8_9ASCO, W6MX77_9ASCO
Mixed, incl. Heme metabolic process, and Sulfate assimilation: W6MFE1_9ASCO, W6MG32_9ASCO, W6MGB9_9ASCO, W6MGC5_9ASCO, W6MGG7_9ASCO, W6MHE2_9ASCO, W6MHF4_9ASCO, W6MHG5_9ASCO, W6MIH8_9ASCO, W6MJ99_9ASCO, W6MJW1_9ASCO, W6MKA4_9ASCO, MET3, NCP1, W6MM14_9ASCO, W6MMA0_9ASCO, W6MMG0_9ASCO, W6MMG3_9ASCO, W6MMU7_9ASCO, W6MN01_9ASCO, W6MN32_9ASCO, W6MPC5_9ASCO, W6MQI2_9ASCO, W6MQM8_9ASCO, W6MRC9_9ASCO, W6MRP6_9ASCO, W6MTW5_9ASCO, W6MU03_9ASCO, W6MU46_9ASCO, W6MU50_9ASCO, W6MWM5_9ASCO
Heme metabolic process, and Sulfate assimilation: W6MFE1_9ASCO, W6MG32_9ASCO, W6MGB9_9ASCO, W6MGC5_9ASCO, W6MGG7_9ASCO, W6MHF4_9ASCO, W6MIH8_9ASCO, W6MJ99_9ASCO, W6MJW1_9ASCO, W6MKA4_9ASCO, MET3, NCP1, W6MMA0_9ASCO, W6MMG0_9ASCO, W6MMG3_9ASCO, W6MMU7_9ASCO, W6MN01_9ASCO, W6MPC5_9ASCO, W6MQM8_9ASCO, W6MRC9_9ASCO, W6MRP6_9ASCO, W6MTW5_9ASCO, W6MU03_9ASCO, W6MU46_9ASCO, W6MU50_9ASCO, W6MWM5_9ASCO
Mixed, incl. Sulfate assimilation, and Vitamin B2 (riboflavin) metabolism: W6MFE1_9ASCO, W6MGB9_9ASCO, W6MGC5_9ASCO, W6MIH8_9ASCO, MET3, NCP1, W6MMG3_9ASCO, W6MMU7_9ASCO, W6MN01_9ASCO, W6MQM8_9ASCO, W6MRC9_9ASCO, W6MRP6_9ASCO, W6MTW5_9ASCO, W6MU03_9ASCO, W6MU46_9ASCO, W6MU50_9ASCO
Sulfate assimilation, and Vitamin B2 (riboflavin) metabolism: W6MGB9_9ASCO, W6MIH8_9ASCO, MET3, W6MMG3_9ASCO, W6MMU7_9ASCO, W6MN01_9ASCO, W6MRC9_9ASCO, W6MTW5_9ASCO, W6MU03_9ASCO, W6MU46_9ASCO, W6MU50_9ASCO
Sulfate assimilation: W6MGB9_9ASCO, MET3, W6MN01_9ASCO, W6MU03_9ASCO, W6MU50_9ASCO
Heme biosynthetic process: W6MHF4_9ASCO, W6MJ99_9ASCO, W6MMA0_9ASCO, W6MMG0_9ASCO, W6MPC5_9ASCO, W6MWM5_9ASCO
Prosthetic group metabolic process: W6MQU8_9ASCO, W6MR84_9ASCO, W6MUL1_9ASCO, W6MXP0_9ASCO, W6MXP2_9ASCO
Terpenoid backbone biosynthesis, and Steroid biosynthesis: W6MFH7_9ASCO, W6MFH8_9ASCO, W6MFV7_9ASCO, W6MG28_9ASCO, W6MGJ7_9ASCO, W6MGR8_9ASCO, W6MGS2_9ASCO, W6MHA0_9ASCO, W6MHE3_9ASCO, W6MIH9_9ASCO, W6MIR0_9ASCO, W6MIT4_9ASCO, W6MIW5_9ASCO, W6MJ34_9ASCO, W6MK12_9ASCO, W6MKB3_9ASCO, W6MKB9_9ASCO, W6MKV9_9ASCO, W6MKY6_9ASCO, W6MLB1_9ASCO, W6MM54_9ASCO, W6MMV4_9ASCO, AIM41, W6MNQ9_9ASCO, W6MNY1_9ASCO, W6MP17_9ASCO, W6MP86_9ASCO, W6MPQ0_9ASCO, W6MPR1_9ASCO, W6MPS7_9ASCO, W6MPV7_9ASCO, W6MQN6_9ASCO, W6MQV4_9ASCO, W6MRL6_9ASCO, W6MRN1_9ASCO, W6MRN4_9ASCO, W6MS13_9ASCO, W6MSJ3_9ASCO, W6MSL6_9ASCO, W6MSS4_9ASCO, W6MST4_9ASCO, W6MT94_9ASCO, W6MTA9_9ASCO, W6MU75_9ASCO, W6MUY6_9ASCO, W6MV71_9ASCO, W6MVA7_9ASCO, W6MVD0_9ASCO, W6MVM9_9ASCO, W6MXB8_9ASCO, W6MXC6_9ASCO, W6MXK9_9ASCO, W6MXR0_9ASCO
Ergosterol biosynthetic process, and Cytochrome P450 - arranged by substrate type: W6MFH7_9ASCO, W6MFH8_9ASCO, W6MFV7_9ASCO, W6MGJ7_9ASCO, W6MGR8_9ASCO, W6MGS2_9ASCO, W6MHA0_9ASCO, W6MIH9_9ASCO, W6MIR0_9ASCO, W6MIT4_9ASCO, W6MIW5_9ASCO, W6MJ34_9ASCO, W6MK12_9ASCO, W6MKB3_9ASCO, W6MKB9_9ASCO, W6MKV9_9ASCO, W6MKY6_9ASCO, W6MM54_9ASCO, AIM41, W6MNQ9_9ASCO, W6MNY1_9ASCO, W6MP86_9ASCO, W6MPR1_9ASCO, W6MPS7_9ASCO, W6MPV7_9ASCO, W6MQN6_9ASCO, W6MQV4_9ASCO, W6MRL6_9ASCO, W6MSJ3_9ASCO, W6MST4_9ASCO, W6MT94_9ASCO, W6MUY6_9ASCO, W6MVD0_9ASCO, W6MVM9_9ASCO, W6MXC6_9ASCO, W6MXK9_9ASCO, W6MXR0_9ASCO
Ergosterol biosynthetic process: W6MFH7_9ASCO, W6MFH8_9ASCO, W6MFV7_9ASCO, W6MGR8_9ASCO, W6MGS2_9ASCO, W6MHA0_9ASCO, W6MIT4_9ASCO, W6MIW5_9ASCO, W6MK12_9ASCO, W6MKB9_9ASCO, W6MKV9_9ASCO, W6MKY6_9ASCO, W6MM54_9ASCO, AIM41, W6MNQ9_9ASCO, W6MNY1_9ASCO, W6MPR1_9ASCO, W6MQN6_9ASCO, W6MRL6_9ASCO, W6MST4_9ASCO, W6MUY6_9ASCO, W6MVD0_9ASCO, W6MVM9_9ASCO, W6MXC6_9ASCO, W6MXK9_9ASCO
Mixed, incl. Protein Kre1, and ML-like domain: W6MFN4_9ASCO, W6MG11_9ASCO, W6MGY7_9ASCO, W6MHH0_9ASCO, W6MI73_9ASCO, W6MI87_9ASCO, W6MJD8_9ASCO, W6MKT6_9ASCO, W6MLE0_9ASCO, W6MPD7_9ASCO, W6MPJ7_9ASCO, W6MV56_9ASCO, W6MX88_9ASCO
